Protein pupylation in Mycolicibacterium gilvum Spyr1

Class: Protein modification. Proteins placed by automatic annotation (unreviewed entries).

Other members. Genes: pafA (Mspyr1_24050, E6TI44)
